Carbohydrate-active enzymes of one genome, by CAZy family (locus or protein name [GenBank protein]).
Glycoside Hydrolases (GH) in 21 proteins; GlycosylTransferases (GT) in 17 proteins; Carbohydrate Esterases (CE) in 1 proteins; Carbohydrate-Binding Modules (CBM) in 10 proteins

GH3 (1): RBR_18850 [CBL16048.1]
GH13 (9): RBR_04300 (Amy1) [CBL14833.1]; RBR_04930 (Amy2) [CBL14887.1]; RBR_06100 (Amy3) [CBL14980.1]; RBR_06780 (Amy4;Sca1) [CBL15040.1]; α-amylase (Amy5; RbAmy5; RBL263_00780) [SPE91476.1]; RBR_08620 (Amy6) [CBL15197.1]; RBR_11290 (Amy7) [CBL15422.1]; RBR_19140 (Amy8) [CBL16074.1]; RBR_20490 (Amy9) [CBL16180.1]
GH23 (2): RBR_00450 [CBL14513.1]; RBR_03600 [CBL14774.1]
GH25 (1): RBR_09490 [CBL15271.1]
GH31 (1): RBR_00250 [CBL14497.1]
GH77 (1): RBR_05570 [CBL14937.1]
GT2 (7): RBR_05740 [CBL14954.1]; RBR_11090 [CBL15404.1]; RBR_14450 [CBL15685.1]; RBR_15030 [CBL15734.1]; RBR_07360 [CBL15088.1]; RBR_07400 [CBL15091.1]; RBR_12430 (fragment) [CBL15519.1]
GT4 (3): RBR_07440 [CBL15095.1]; RBR_12420 [CBL15518.1]; RBR_12400 (fragment) [CBL15517.1]
GT5 (1): RBR_11140 [CBL15409.1]
GT8 (1): RBR_07450 [CBL15096.1]
GT28 (2): RBR_07710 [CBL15120.1]; RBR_10130 [CBL15324.1]
GT35 (1): RBR_05560 [CBL14936.1]
GT51 (1): RBR_01560 [CBL14606.1]
GTnc (1): RBR_11920 [CBL15479.1]
CE4 (1): RBR_09550 [CBL15276.1]
CBM26+CBM74 (1): RBR_14490 (Sas6) [CBL15687.1]
CBM48+GH13 (5): RBR_03680 (Amy14) [CBL14779.1]; RBR_11170 (Amy13) [CBL15412.1]; RBR_13550 (Amy11) [CBL15609.1]; RBR_19150 (Amy15) [CBL16075.1]; pullulanase (RBR_13560;Amy12) [CBL15610.1]
CBM48+GH13+CBM26+CBM26 (1): pullulanase (RBR_10980;Amy10) [CBL15393.1]
CBM50+CBM50 (1): RBR_13530 [CBL15607.1]

Together, these records describe Ruminococcus bromii L2-63.